MapMan bin: Vesicle trafficking > endocytic trafficking > ESCRT-mediated sorting
Species: Medicago truncatula
Database: MapMan bin assignment (PLAZA 5.0)
Identifier: 22.4.1
Parent bin: Vesicle trafficking > endocytic trafficking
Child terms with annotated genes: Vesicle trafficking > endocytic trafficking > ESCRT-mediated sorting > ESCRT-I complex (5); Vesicle trafficking > endocytic trafficking > ESCRT-mediated sorting > ESCRT-II complex (4); Vesicle trafficking > endocytic trafficking > ESCRT-mediated sorting > ESCRT-III complex (14); Vesicle trafficking > endocytic trafficking > ESCRT-mediated sorting > VPS4-VTA1 ESCRT-disassembly complex (3); Vesicle trafficking > endocytic trafficking > ESCRT-mediated sorting > ESCRT-regulatory factor (ISTL) (16)

Vesicle trafficking > endocytic trafficking > ESCRT-mediated sorting > ESCRT-I complex (5):
- Medtr3g117350
- Medtr4g071540
- Medtr4g075250
- Medtr4g090890
- Medtr7g102780

Vesicle trafficking > endocytic trafficking > ESCRT-mediated sorting > ESCRT-II complex (4):
- Medtr8g044150
- Medtr7g033650
- Medtr3g051210
- Medtr5g028000

Vesicle trafficking > endocytic trafficking > ESCRT-mediated sorting > ESCRT-III complex (14):
Medtr1g069715 Medtr1g090490 Medtr2g041190 Medtr2g047875 Medtr2g100420 Medtr3g096680 Medtr3g114080 Medtr4g057565 Medtr6g090515 Medtr7g097170 Medtr8g019700 Medtr8g022020 Medtr8g102020 Medtr8g102030

Vesicle trafficking > endocytic trafficking > ESCRT-mediated sorting > VPS4-VTA1 ESCRT-disassembly complex (3):
Medtr5g093880, Medtr2g086160, Medtr4g053350

Vesicle trafficking > endocytic trafficking > ESCRT-mediated sorting > ESCRT-regulatory factor (ISTL) (16):
Medtr2g102030 Medtr1g111210 Medtr6g086635 Medtr1g110690 Medtr4g081350 Medtr4g012540 Medtr4g038310 Medtr6g091710 Medtr6g038150 Medtr8g074540 Medtr8g103540 Medtr7g098540 Medtr7g407010 Medtr2g090230 Medtr7g096450 Medtr6g091690
